Gut microbiome atlas model msp_1251: Valine, leucine and isoleucine biosynthesis
Organism: unclassified Oscillibacter (metagenomic species pangenome msp_1251)
5 reactions.
The model file names no subsystems; reactions are grouped by the subsystem or pathway that their identifiers have in BiGG, VMH, KEGG or MetaCyc, so a group may be only a fragment of its pathway.

1. (R)-2-Methylmalate hydro-lyase, EC 4.2.1.35
   D-Citramalate ⇌ H2O + Citraconate  (cytosol)

2. rxn02751
   H2O + Citraconate ⇌ D-erythro-3-Methylmalate  (cytosol)

3. 2-Isopropylmalate hydro-lyase, EC 4.2.1.33
   2-Isopropylmalate ⇌ H2O + 2-Isopropylmaleate  (cytosol)

4. 3-Isopropylmalate hydro-lyase, EC 4.2.1.33
   3-Isopropylmalate ⇌ H2O + 2-Isopropylmaleate  (cytosol)

5. 2-aceto-2-hydroxybutanoate synthase, EC 4.1.3.18
   Pyruvate + H+ + 2-Oxobutyrate → CO2 + 2-Aceto-2-hydroxybutanoate  (cytosol)